A KEGG organism pathway
Organism: Sphingomonas koreensis (Prokaryotes > Bacteria > Alphaproteobacteria > Sphingomonas)
Genes are placed on KEGG's reference pathway by orthology. The organism may not use every step.

## Reaction sequence 1
1. D-Glucose 1-phosphate => dTDP-glucose. dTTP + D-Glucose 1-phosphate <=> Diphosphate + dTDP-glucose (R02328, EC 2.7.7.24). Catalysed by glucose-1-phosphate thymidylyltransferase: BRX40_20960.
2. dTDP-glucose => dTDP-4-oxo-6-deoxy-D-glucose. dTDP-glucose <=> dTDP-4-oxo-6-deoxy-D-glucose + H2O (R06513, EC 4.2.1.46). Catalysed by dTDP-glucose 4,6-dehydratase: BRX40_20950.
3. dTDP-4-oxo-6-deoxy-D-glucose <=> dTDP-4-dehydro-beta-L-rhamnose (R06514, EC 5.1.3.13). Catalysed by dTDP-4-dehydrorhamnose 3,5-epimerase: BRX40_20955.
4. dTDP-4-dehydro-beta-L-rhamnose => dTDP-L-rhamnose. dTDP-L-rhamnose + NADP+ <=> dTDP-4-dehydro-beta-L-rhamnose + NADPH + H+ (R02777, EC 1.1.1.133). Catalysed by dTDP-4-dehydrorhamnose reductase: BRX40_20945.

## Reaction sequence 2
1. UDP-N-acetyl-alpha-D-glucosamine <=> UDP-N-acetyl-D-mannosamine (R00420, EC 5.1.3.14). Catalysed by UDP-N-acetylglucosamine 2-epimerase (non-hydrolysing): BRX40_20820.
2. UDP-N-acetyl-D-mannosamine => UDP-N-acetyl-D-mannosaminouronate. UDP-N-acetyl-D-mannosamine + 2 NAD+ + H2O <=> UDP-N-acetyl-D-mannosaminouronate + 2 NADH + 2 H+ (R03317, EC 1.1.1.336). Catalysed by UDP-N-acetyl-D-mannosaminuronic acid dehydrogenase: BRX40_20825.

## Reaction sequence 3 (genes listed for only part of it)
1. D-Glucose 1-phosphate <=> CDP-glucose. CTP + D-Glucose 1-phosphate <=> Diphosphate + CDP-glucose (R00956, EC 2.7.7.33). Catalysed by glucose-1-phosphate cytidylyltransferase: BRX40_11820, BRX40_15870.
2. CDP-glucose => CDP-4-dehydro-6-deoxy-D-glucose. CDP-glucose <=> CDP-4-dehydro-6-deoxy-D-glucose + H2O (R02426, EC 4.2.1.45). Catalysed by CDP-glucose 4,6-dehydratase: BRX40_11815, BRX40_15875.
3. CDP-4-dehydro-6-deoxy-D-glucose => CDP-4-dehydro-3,6-dideoxy-D-glucose. CDP-4-dehydro-3,6-dideoxy-D-glucose + NAD+ + H2O <=> CDP-4-dehydro-6-deoxy-D-glucose + NADH + H+ (R03391, EC 1.17.1.1). Catalysed by CDP-4-dehydro-6-deoxyglucose reductase, E1: BRX40_15880. Alternatively: CDP-4-dehydro-3,6-dideoxy-D-glucose + NADP+ + H2O <=> CDP-4-dehydro-6-deoxy-D-glucose + NADPH + H+ (R03392, EC 1.17.1.1). Catalysed by CDP-4-dehydro-6-deoxyglucose reductase, E1: BRX40_15880.
4. CDP-4-dehydro-3,6-dideoxy-D-glucose => CDP-abequose. Reaction R08711. No gene is listed for this step.

## Reaction sequence 4 (genes listed for only part of it)
1. UDP-N-acetyl-alpha-D-glucosamine => UDP-N-acetyl-2-amino-2-deoxy-D-glucuronate. UDP-N-acetyl-alpha-D-glucosamine + 2 NAD+ + H2O <=> UDP-N-acetyl-2-amino-2-deoxy-D-glucuronate + 2 NADH + 2 H+ (R00421, EC 1.1.1.136). Catalysed by UDP-N-acetyl-D-glucosamine/UDP-N-acetyl-D-galactosamine dehydrogenase: BRX40_11885.
2. UDP-N-acetyl-2-amino-2-deoxy-D-glucuronate <=> UDP-N-acetyl-D-galactosaminuronic acid. Reaction R08706. No gene is listed for this step.
3. From the substrate of step 1: UDP-N-acetyl-alpha-D-glucosamine => UDP-N-acetyl-D-galactosamine. Reaction R00418. No gene is listed for this step.
4. UDP-N-acetyl-D-galactosamine => UDP-N-acetyl-D-galactosaminuronic acid. UDP-N-acetyl-D-galactosamine + 2 NAD+ + H2O <=> UDP-N-acetyl-D-galactosaminuronic acid + 2 NADH + 2 H+ (R06894, EC 1.1.1.-). Catalysed by UDP-N-acetyl-D-glucosamine/UDP-N-acetyl-D-galactosamine dehydrogenase: BRX40_11885.

## Further reactions
* UDP-N-acetyl-alpha-D-glucosamine => UDP-2-acetamido-2,6-dideoxy-beta-L-arabino-hexos-4-ulose. UDP-N-acetyl-alpha-D-glucosamine <=> UDP-2-acetamido-2,6-dideoxy-beta-L-arabino-hexos-4-ulose + H2O (R09697, EC 4.2.1.115). Catalysed by UDP-N-acetylglucosamine 4,6-dehydratase: BRX40_20915.
* UDP-glucose => UDP-glucuronate. UDP-glucose + H2O + 2 NAD+ <=> UDP-glucuronate + 2 NADH + 2 H+ (R00286, EC 1.1.1.22). Catalysed by UDPglucose 6-dehydrogenase: BRX40_16210.
* Pseudaminic acid => CMP-pseudaminic acid. Pseudaminic acid + CTP <=> CMP-pseudaminic acid + Diphosphate (R09843, EC 2.7.7.81). Catalysed by pseudaminic acid cytidylyltransferase: BRX40_20905.
* D-Mannose 1-phosphate <=> GDP-mannose. GTP + D-Mannose 1-phosphate <=> Diphosphate + GDP-mannose (R00885, EC 2.7.7.13). Catalysed by mannose-1-phosphate guanylyltransferase: BRX40_08340; mannose-1-phosphate guanylyltransferase / mannose-6-phosphate isomerase: BRX40_22260.
* D-Glucose 1-phosphate <=> UDP-glucose. UTP + D-Glucose 1-phosphate <=> Diphosphate + UDP-glucose (R00289, EC 2.7.7.9). Catalysed by UTP--glucose-1-phosphate uridylyltransferase: BRX40_20810.
* N-Acetyl-alpha-D-glucosamine 1-phosphate => UDP-N-acetyl-alpha-D-glucosamine. UTP + N-Acetyl-alpha-D-glucosamine 1-phosphate <=> Diphosphate + UDP-N-acetyl-alpha-D-glucosamine (R00416, EC 2.7.7.23). Catalysed by bifunctional UDP-N-acetylglucosamine pyrophosphorylase / glucosamine-1-phosphate N-acetyltransferase: BRX40_18320.

The pathway described above: O-Antigen nucleotide sugar biosynthesis - Sphingomonas koreensis
KEGG pathway skr00541
Class: Metabolism > Glycan biosynthesis and metabolism

## Modules complete in this genome
* dTDP-L-Rha biosynthesis, Glc-1P => dTDP-L-Rha (M00793)
* UDP-ManNAcA biosynthesis, UDP-GlcNAc => UDP-ManNAcA (M01014)
